A KEGG organism pathway
Organism: Escherichia coli BL21(DE3) (Prokaryotes > Bacteria > Enterobacteria > Escherichia)
Derived from the reference map by orthology, which does not show that the pathway is active here.

Reaction sequence 1
(1) L-Glutamine => Carbamoyl phosphate. 2 ATP + L-Glutamine + HCO3- + H2O <=> 2 ADP + Orthophosphate + L-Glutamate + Carbamoyl phosphate (R00575, EC 6.3.5.5). Catalysed by carbamoyl-phosphate synthase large subunit: carB (ECD_00037); carbamoyl-phosphate synthase small subunit: carA (ECD_00036).
(2) Carbamoyl phosphate => N-Carbamoyl-L-aspartate. Carbamoyl phosphate + L-Aspartate <=> Orthophosphate + N-Carbamoyl-L-aspartate (R01397, EC 2.1.3.2). Catalysed by aspartate carbamoyltransferase catalytic subunit: pyrB (ECD_04113); aspartate carbamoyltransferase regulatory subunit: pyrI (ECD_04112).
(3) N-Carbamoyl-L-aspartate <=> (S)-Dihydroorotate. (S)-Dihydroorotate + H2O <=> N-Carbamoyl-L-aspartate (R01993, EC 3.5.2.3). Catalysed by dihydroorotase: pyrC (ECD_01058).
(4) (S)-Dihydroorotate <=> Orotate. (S)-Dihydroorotate + Quinone <=> Orotate + Hydroquinone (R01868, EC 1.3.5.2). Catalysed by dihydroorotate dehydrogenase: pyrD (ECD_00949).
(5) Orotate + 5-Phospho-alpha-D-ribose 1-diphosphate <=> Orotidine 5'-phosphate. Orotidine 5'-phosphate + Diphosphate <=> Orotate + 5-Phospho-alpha-D-ribose 1-diphosphate (R01870, EC 2.4.2.10). Catalysed by orotate phosphoribosyltransferase: pyrE (ECD_03499).
(6) Orotidine 5'-phosphate => UMP. Orotidine 5'-phosphate <=> UMP + CO2 (R00965, EC 4.1.1.23). Catalysed by orotidine-5'-phosphate decarboxylase: pyrF (ECD_01258).

Reaction sequence 2
(1) UDP => dUDP. dUDP + Thioredoxin disulfide + H2O <=> Thioredoxin + UDP (R02018, EC 1.17.4.1). Catalysed by ribonucleoside-diphosphate reductase alpha chain: nrdA (ECD_02160), nrdE (ECD_02531); ribonucleoside-diphosphate reductase beta chain: nrdB (ECD_02161), nrdF (ECD_02532).
(2) dUDP <=> dUTP. ATP + dUDP <=> ADP + dUTP (R02331, EC 2.7.4.6). Catalysed by nucleoside-diphosphate kinase: ndk (ECD_02410).
(3) dUTP => dUMP. dUTP + H2O <=> dUMP + Diphosphate (R02100, EC 3.6.1.23). Catalysed by dUTP diphosphatase: dut (ECD_03497).
(4) dUMP => dTMP. dUMP + 5,10-Methylenetetrahydrofolate <=> Dihydrofolate + dTMP (R02101, EC 2.1.1.45). Catalysed by thymidylate synthase: thyA (ECD_02675).
(5) dTMP => dTDP. ATP + dTMP <=> ADP + dTDP (R02094, EC 2.7.4.9). Catalysed by dTMP kinase: tmk (ECD_01094).
(6) dTDP <=> dTTP. ATP + dTDP <=> ADP + dTTP (R02093, EC 2.7.4.6). Catalysed by nucleoside-diphosphate kinase: ndk.

Reaction sequence 3
(1) UMP <=> UDP. ATP + UMP <=> ADP + UDP (R00158, EC 2.7.4.22). Catalysed by uridylate kinase: pyrH (ECD_00169).
(2) UDP <=> UTP. ATP + UDP <=> ADP + UTP (R00156, EC 2.7.4.6). Catalysed by nucleoside-diphosphate kinase: ndk.
(3) UTP => CTP. ATP + UTP + Ammonia <=> ADP + Orthophosphate + CTP (R00571, EC 6.3.4.2). Catalysed by CTP synthase: pyrG (ECD_02625). Alternatively: ATP + UTP + L-Glutamine + H2O <=> ADP + Orthophosphate + CTP + L-Glutamate (R00573, EC 6.3.4.2). Catalysed by CTP synthase: pyrG.
(4) CTP <=> CDP. ATP + CDP <=> ADP + CTP (R00570, EC 2.7.4.6). Catalysed by nucleoside-diphosphate kinase: ndk.

Reaction sequence 4
(1) Uracil => (Z)-3-Ureidoacrylate peracid. Uracil + Reduced FMN + Oxygen <=> (Z)-3-Ureidoacrylate peracid + FMN (R09936, EC 1.14.99.46). Catalysed by pyrimidine oxygenase: rutA (ECD_01015); flavin reductase: rutF (ECD_01010).
(2) (Z)-3-Ureidoacrylate peracid => (Z)-3-Peroxyaminoacrylate. (Z)-3-Ureidoacrylate peracid + H2O <=> (Z)-3-Peroxyaminoacrylate + Carbamate (R09947, EC 3.5.1.110). Catalysed by ureidoacrylate peracid hydrolase: rutB (ECD_01014).
(3) (Z)-3-Peroxyaminoacrylate <=> Aminoacrylate (R09982). Catalysed by aminoacrylate peracid reductase: rutC (ECD_01013).
(4) Aminoacrylate => 3-Oxopropanoate. Aminoacrylate + H2O <=> 3-Oxopropanoate + Ammonia (R09983, EC 3.5.1.-). Catalysed by aminoacrylate hydrolase: rutD (ECD_01012).
(5) 3-Oxopropanoate => 3-Hydroxypropanoate. 3-Hydroxypropanoate + NADP+ <=> 3-Oxopropanoate + NADPH + H+ (R09289, EC 1.1.1.-). Catalysed by 3-hydroxypropanoate dehydrogenase: rutE (ECD_01011); 3-hydroxy acid dehydrogenase / malonic semialdehyde reductase: ydfG (ECD_01498).

Reaction sequence 5
(1) ADP => dADP. dADP + Thioredoxin disulfide + H2O <=> Thioredoxin + ADP (R02017, EC 1.17.4.1). Catalysed by ribonucleoside-diphosphate reductase alpha chain: nrdA, nrdE; ribonucleoside-diphosphate reductase beta chain: nrdB, nrdF.
(2) dADP => dATP. ATP + dADP <=> ADP + dATP (R01137, EC 2.7.4.6). Catalysed by nucleoside-diphosphate kinase: ndk.
(3) New starting compound: GDP => dGDP. dGDP + Thioredoxin disulfide + H2O <=> GDP + Thioredoxin (R02019, EC 1.17.4.1). Catalysed by ribonucleoside-diphosphate reductase alpha chain: nrdA, nrdE; ribonucleoside-diphosphate reductase beta chain: nrdB, nrdF.
(4) dGDP => dGTP. ATP + dGDP <=> ADP + dGTP (R01857, EC 2.7.4.6). Catalysed by nucleoside-diphosphate kinase: ndk.
(5) New starting compound: CDP => dCDP. dCDP + Thioredoxin disulfide + H2O <=> Thioredoxin + CDP (R02024, EC 1.17.4.1). Catalysed by ribonucleoside-diphosphate reductase alpha chain: nrdA, nrdE; ribonucleoside-diphosphate reductase beta chain: nrdB, nrdF.
(6) dCDP <=> dCTP. ATP + dCDP <=> ADP + dCTP (R02326, EC 2.7.4.6). Catalysed by nucleoside-diphosphate kinase: ndk.
(7) New starting compound: UDP => dUDP. Reaction R02018 (nrdA, nrdE, nrdB, nrdF), as in step 1 of reaction sequence 2.
(8) dUDP <=> dUTP. Reaction R02331 (ndk), as in step 2 of reaction sequence 2.

Reaction sequence 6 (genes listed for only part of it)
(1) Uracil <=> 5,6-Dihydrouracil. 5,6-Dihydrouracil + NAD+ <=> Uracil + NADH + H+ (R00977, EC 1.3.1.1). Catalysed by dihydropyrimidine dehydrogenase (NAD+) subunit PreT: preT (ECD_02075); dihydropyrimidine dehydrogenase (NAD+) subunit PreA: preA (ECD_02076).
(2) 5,6-Dihydrouracil <=> 3-Ureidopropionate. 5,6-Dihydrouracil + H2O <=> 3-Ureidopropionate (R02269, EC 3.5.2.2). Catalysed by dihydropyrimidinase: hyuA (ECD_02706).
(3) 3-Ureidopropionate => beta-Alanine. Reaction R00905. No gene is listed for this step.
(4) New starting compound: Thymine <=> (R)-5,6-Dihydrothymine. (R)-5,6-Dihydrothymine + NAD+ <=> Thymine + NADH + H+ (R11026, EC 1.3.1.1). Catalysed by dihydropyrimidine dehydrogenase (NAD+) subunit PreT: preT; dihydropyrimidine dehydrogenase (NAD+) subunit PreA: preA.
(5) (R)-5,6-Dihydrothymine <=> (R)-3-Ureidoisobutyrate. (R)-5,6-Dihydrothymine + H2O <=> (R)-3-Ureidoisobutyrate (R03055, EC 3.5.2.2). Catalysed by dihydropyrimidinase: hyuA.
(6) (R)-3-Ureidoisobutyrate => (R)-3-Amino-2-methylpropanoate. Reaction R04666. No gene is listed for this step.

Further reactions
Uracil => UMP. UMP + Diphosphate <=> Uracil + 5-Phospho-alpha-D-ribose 1-diphosphate (R00966, EC 2.4.2.9). Catalysed by uracil phosphoribosyltransferase: upp (ECD_02390).
UMP => Uridine. UMP + H2O <=> Uridine + Orthophosphate (R00963, EC 3.1.3.5, 3.1.3.-). Catalysed by 5'-nucleotidase: umpH (ECD_00632); 5'/3'-nucleotidase: umpG (ECD_02594); pyrimidine 5'-nucleotidase: yjjG (ECD_04249); 5'-nucleotidase / UDP-sugar diphosphatase: ushA (ECD_00431).
Uridine => UMP. ATP + Uridine <=> ADP + UMP (R00964, EC 2.7.1.48). Catalysed by uridine kinase: udk (ECD_01972).
Uracil <=> Pseudouridine 5'-phosphate. Uracil + D-Ribose 5-phosphate <=> Pseudouridine 5'-phosphate + H2O (R01055, EC 4.2.1.70). Catalysed by pseudouridylate synthase: psuG (ECD_02094).
UMP => Uracil. UMP + H2O <=> Uracil + D-Ribose 5-phosphate (R12955, EC 3.2.2.10). Catalysed by pyrimidine/purine-5'-nucleotide nucleosidase: ygdH (ECD_02640).
Uridine => UMP. UTP + Uridine <=> UDP + UMP (R00967). Catalysed by uridine kinase: udk.
Uridine => UMP. GTP + Uridine <=> GDP + UMP (R00968, EC 2.7.1.48). Catalysed by uridine kinase: udk.
Uridine => UMP. ITP + Uridine <=> IDP + UMP (R00970). Catalysed by uridine kinase: udk.
Uridine => Uracil. Uridine + H2O <=> Uracil + D-Ribose (R01080, EC 3.2.2.8). Catalysed by pyrimidine-specific ribonucleoside hydrolase: rihA (ECD_00617); ribosylpyrimidine nucleosidase: rihB (ECD_02091); non-specific riboncleoside hydrolase: rihC (ECD_00034).
Uridine <=> Uracil. Uridine + Orthophosphate <=> Uracil + alpha-D-Ribose 1-phosphate (R01876, EC 2.4.2.2, 2.4.2.3). Catalysed by uridine phosphorylase: udp (ECD_03718); purine/pyrimidine-nucleoside phosphorylase: yaiE (ECD_00338).
Uridine => UMP. dGTP + Uridine <=> dGDP + UMP (R01880). Catalysed by uridine kinase: udk.
Uridine => UMP. dTTP + Uridine <=> dTDP + UMP (R02097). Catalysed by uridine kinase: udk.
Uridine => UMP. dCTP + Uridine <=> dCDP + UMP (R02327). Catalysed by uridine kinase: udk.
Uridine => UMP. dUTP + Uridine <=> dUDP + UMP (R02332). Catalysed by uridine kinase: udk.
dUMP => dUDP. ATP + dUMP <=> ADP + dUDP (R02098, EC 2.7.4.9). Catalysed by dTMP kinase: tmk.
dUMP => Deoxyuridine. dUMP + H2O <=> Deoxyuridine + Orthophosphate (R02102, EC 3.1.3.5, 3.1.3.89, 3.1.3.-). Catalysed by 5'-nucleotidase: umpH; 5'/3'-nucleotidase: umpG; 5'-deoxynucleotidase: yfbR (ECD_02216); pyrimidine 5'-nucleotidase: yjjG; 5'-nucleotidase / UDP-sugar diphosphatase: ushA.
Deoxyuridine => dUMP. ATP + Deoxyuridine <=> ADP + dUMP (R02099, EC 2.7.1.21). Catalysed by thymidine kinase: tdk (ECD_01214).
Deoxyuridine <=> Uracil. Deoxyuridine + Orthophosphate <=> Uracil + 2-Deoxy-D-ribose 1-phosphate (R02484, EC 2.4.2.3, 2.4.2.4). Catalysed by uridine phosphorylase: udp; thymidine phosphorylase: deoA (ECD_04258).
dTMP => Thymidine. dTMP + H2O <=> Thymidine + Orthophosphate (R01569, EC 3.1.3.5, 3.1.3.89, 3.1.3.-). Catalysed by 5'-nucleotidase: umpH; 5'/3'-nucleotidase: umpG; 5'-deoxynucleotidase: yfbR; pyrimidine 5'-nucleotidase: yjjG; 5'-nucleotidase / UDP-sugar diphosphatase: ushA.
Thymidine => dTMP. ATP + Thymidine <=> ADP + dTMP (R01567, EC 2.7.1.21). Catalysed by thymidine kinase: tdk.
dTMP => Thymine. dTMP + H2O <=> Thymine + 2-Deoxy-D-ribose 1-phosphate (R12956, EC 3.2.2.10). Catalysed by pyrimidine/purine-5'-nucleotide nucleosidase: ygdH.
Thymidine <=> Thymine + 2-Deoxy-D-ribose 1-phosphate. Thymidine + Orthophosphate <=> Thymine + 2-Deoxy-D-ribose 1-phosphate (R01570, EC 2.4.2.2, 2.4.2.4). Catalysed by thymidine phosphorylase: deoA; purine/pyrimidine-nucleoside phosphorylase: yaiE.
dTTP => dTMP. dTTP + H2O <=> dTMP + Diphosphate (R11323, EC 3.6.1.9, 3.6.1.-). Catalysed by nucleoside triphosphate diphosphatase: mazG (ECD_02626); nucleoside triphosphate pyrophosphatase: yhdE (ECD_03107).
Ureidoacrylate => Aminoacrylate + Carbamate. Ureidoacrylate + H2O <=> Aminoacrylate + Carbamate (R09980, EC 3.5.1.110). Catalysed by ureidoacrylate peracid hydrolase: rutB.
UTP => UMP. UTP + H2O <=> UMP + Diphosphate (R00662, EC 3.6.1.9, 3.6.1.-). Catalysed by nucleoside triphosphate diphosphatase: mazG; nucleoside triphosphate pyrophosphatase: yhdE; UTP pyrophosphatase: ygjP (ECD_02954).
UTP => dUTP. UTP + Formate <=> dUTP + CO2 + H2O (R11635, EC 1.1.98.6). Catalysed by ribonucleoside-triphosphate reductase (formate): nrdD (ECD_04106).
CTP => CMP. CTP + H2O <=> CMP + Diphosphate (R00515, EC 3.6.1.65, 3.6.1.9, 3.6.1.-). Catalysed by nucleoside triphosphate diphosphatase: mazG; nucleoside triphosphate pyrophosphatase: yhdE; (d)CTP diphosphatase: nudG (ECD_01728).
CMP => Cytosine. CMP + H2O <=> Cytosine + D-Ribose 5-phosphate (R00510, EC 3.2.2.10). Catalysed by pyrimidine/purine-5'-nucleotide nucleosidase: ygdH.
Cytosine => Uracil. Cytosine + H2O <=> Uracil + Ammonia (R00974, EC 3.5.4.1). Catalysed by cytosine/creatinine deaminase: codA (ECD_00291).
Cytosine <=> Cytidine. Cytidine + Orthophosphate <=> Cytosine + alpha-D-Ribose 1-phosphate (R02296, EC 2.4.2.2). Catalysed by purine/pyrimidine-nucleoside phosphorylase: yaiE.
Cytidine => CMP. ATP + Cytidine <=> ADP + CMP (R00513, EC 2.7.1.48). Catalysed by uridine kinase: udk.
CMP => Cytidine. CMP + H2O <=> Cytidine + Orthophosphate (R00511, EC 3.1.3.5, 3.1.3.-). Catalysed by 5'-nucleotidase: umpH; 5'/3'-nucleotidase: umpG; pyrimidine 5'-nucleotidase: yjjG; 5'-nucleotidase / UDP-sugar diphosphatase: ushA.
Cytidine => CMP. UTP + Cytidine <=> UDP + CMP (R00516). Catalysed by uridine kinase: udk.
CMP <=> CDP. ATP + CMP <=> ADP + CDP (R00512, EC 2.7.4.25). Catalysed by CMP/dCMP kinase: cmk (ECD_00914).
dCTP => dCMP. dCTP + H2O <=> dCMP + Diphosphate (R01668, EC 3.6.1.65). Catalysed by (d)CTP diphosphatase: nudG.
dCMP => Deoxycytidine. dCMP + H2O <=> Deoxycytidine + Orthophosphate (R01664, EC 3.1.3.5, 3.1.3.89, 3.1.3.-). Catalysed by 5'-nucleotidase: umpH; 5'/3'-nucleotidase: umpG; 5'-deoxynucleotidase: yfbR; pyrimidine 5'-nucleotidase: yjjG; 5'-nucleotidase / UDP-sugar diphosphatase: ushA.
dCMP <=> dCDP. ATP + dCMP <=> ADP + dCDP (R01665, EC 2.7.4.25). Catalysed by CMP/dCMP kinase: cmk.
2'-Deoxy-5-hydroxymethylcytidine-5'-diphosphate => 2'-Deoxy-5-hydroxymethylcytidine-5'-triphosphate. 2'-Deoxy-5-hydroxymethylcytidine-5'-diphosphate + ATP <=> 2'-Deoxy-5-hydroxymethylcytidine-5'-triphosphate + ADP (R00139, EC 2.7.4.6). Catalysed by nucleoside-diphosphate kinase: ndk.
Deoxycytidine => Deoxyuridine. Deoxycytidine + H2O <=> Deoxyuridine + Ammonia (R02485, EC 3.5.4.5). Catalysed by cytidine deaminase: cdd (ECD_02072).
dCTP => dUTP. dCTP + H2O <=> dUTP + Ammonia (R02325, EC 3.5.4.13). Catalysed by dCTP deaminase: dcd (ECD_01971).
Cytidine => CMP. GTP + Cytidine <=> GDP + CMP (R00517, EC 2.7.1.48). Catalysed by uridine kinase: udk.
Cytidine => CMP. dATP + Cytidine <=> dADP + CMP (R01548). Catalysed by uridine kinase: udk.
Cytidine => Uridine. Cytidine + H2O <=> Uridine + Ammonia (R01878, EC 3.5.4.5). Catalysed by cytidine deaminase: cdd.
Cytidine => CMP. dGTP + Cytidine <=> dGDP + CMP (R02091). Catalysed by uridine kinase: udk.
Cytidine => Cytosine. Cytidine + H2O <=> Cytosine + D-Ribose (R02137, EC 3.2.2.8). Catalysed by pyrimidine-specific ribonucleoside hydrolase: rihA; ribosylpyrimidine nucleosidase: rihB; non-specific riboncleoside hydrolase: rihC.
Cytidine => CMP. dCTP + Cytidine <=> dCDP + CMP (R02371). Catalysed by uridine kinase: udk.
Cytidine => CMP. dUTP + Cytidine <=> dUDP + CMP (R02372). Catalysed by uridine kinase: udk.
CTP => dCTP. CTP + Formate <=> dCTP + CO2 + H2O (R11636, EC 1.1.98.6). Catalysed by ribonucleoside-triphosphate reductase (formate): nrdD.
5-Methylcytosine => Thymine. 5-Methylcytosine + H2O <=> Thymine + Ammonia (R01411, EC 3.5.4.1). Catalysed by cytosine/creatinine deaminase: codA.
Pseudouridine => Pseudouridine 5'-phosphate. ATP + Pseudouridine <=> ADP + Pseudouridine 5'-phosphate (R03315, EC 2.7.1.83). Catalysed by pseudouridine kinase: psuK (ECD_02095).
2',3'-Cyclic UMP => 3'-UMP. 2',3'-Cyclic UMP + H2O <=> 3'-UMP (R03538, EC 3.1.4.16). Catalysed by 2',3'-cyclic-nucleotide 2'-phosphodiesterase / 3'-nucleotidase: cpdB (ECD_04085).
3'-UMP => Uridine. 3'-UMP + H2O <=> Uridine + Orthophosphate (R01877, EC 3.1.3.6). Catalysed by 2',3'-cyclic-nucleotide 2'-phosphodiesterase / 3'-nucleotidase: cpdB; 5'/3'-nucleotidase: umpG.
2',3'-Cyclic CMP => 3'-CMP. 2',3'-Cyclic CMP + H2O <=> 3'-CMP (R03929, EC 3.1.4.16). Catalysed by 2',3'-cyclic-nucleotide 2'-phosphodiesterase / 3'-nucleotidase: cpdB.
3'-CMP => Cytidine. 3'-CMP + H2O <=> Cytidine + Orthophosphate (R02370, EC 3.1.3.6). Catalysed by 2',3'-cyclic-nucleotide 2'-phosphodiesterase / 3'-nucleotidase: cpdB; 5'/3'-nucleotidase: umpG.

The pathway described above: Pyrimidine metabolism - Escherichia coli BL21(DE3)
KEGG pathway ebl00240
Class: Metabolism > Nucleotide metabolism

Modules complete in this genome
De novo pyrimidine biosynthesis, glutamine (+ PRPP) => UMP (M00051)
Pyrimidine ribonucleotide biosynthesis, UMP => UDP/UTP,CDP/CTP (M00052)
Deoxyribonucleotide biosynthesis, ADP/GDP/CDP/UDP => dATP/dGTP/dCTP/dUTP (M00053)
Pyrimidine deoxyribonucleotide biosynthesis, UDP => dTTP (M00938)
Pyrimidine degradation, uracil => 3-hydroxypropanoate (M00939)
